Target: Ppp1cb
Organism: Mus musculus (translated from human by orthology)
Evidence: text mining, prediction, high-throughput screens or automatic expansion of pathway diagrams; not curated as such by hand
Identifier: P62141
Protein name: Serine/threonine-protein phosphatase PP1-beta catalytic subunit

Text-mined or predicted regulation:
Atm (Serine-protein kinase ATM) acts on Ppp1cb [NetworKIN; PMID 17570479]
Cdk2 (Cyclin-dependent kinase 2) acts on Ppp1cb [NetworKIN; PMID 17570479]
Mapk14 (Mitogen-activated protein kinase 14) acts on Ppp1cb [NetworKIN; PMID 17570479]
Prkdc (DNA-dependent protein kinase catalytic subunit) acts on Ppp1cb [NetworKIN; PMID 17570479]
Gli2 (Transcription activator GLI2) induces transcription of Ppp1cb [TFactS, DoRothEA confidence D; PMID 14691458]
Tead4 (Transcriptional enhancer factor TEF-3) induces transcription of Ppp1cb [GEREDB; PMID 15520314]
Transcription factors without a cited paper, each regulates transcription of Ppp1cb: Ctcf, E2f4, Ets1, Foxa1, Foxp1, Gata3, Hnf4a, Stat1 [PAZAR, DoRothEA confidence D]; E2f1 [ENCODE-proximal, PAZAR, DoRothEA confidence D]; Kmt2a, Mbd1 [ReMap, DoRothEA confidence D]; Myc [RegNetwork, TRED, DoRothEA confidence D]; Nrf1 [ENCODE-proximal]
Phosphorylation at Thr316 by Cdk2 [KEA; PMID 17570479]; Mapk14 [KEA; PMID 17570479]